Organism: Ricinus communis
Source: PlantRegMap
Method: promoter motif matches that lie in conserved elements or pass the FunTFBS conservation filter

Targets with a functional binding site (FunTFBS) (3):
29842.t000054, 28470.t000017, 29816.t000026

Targets with a motif in a conserved element (45):
27383.t000003, 27789.t000001, 28151.t000002, 28166.t000024, 29005.t000016, 29010.t000010, 29333.t000002, 29629.t000053, 29633.t000031, 29646.t000056, 29647.t000090, 29681.t000044, 29694.t000001, 29718.t000001, 29739.t000040, 29751.t000063, 29805.t000073, 29813.t000080, 29813.t000081, 29827.t000021, 29841.t000040, 29841.t000070, 29842.t000093, 29842.t000188, 29908.t000042,
29908.t000213, 29929.t000102, 29929.t000119, 29929.t000135, 29939.t000008, 29962.t000003, 29969.t000011, 30026.t000016, 30128.t000224, 30128.t000307, 30131.t000196, 30131.t000316, 30131.t000351, 30147.t000741, 30169.t000166, 30170.t000154, 30170.t000258, 30174.t000034, 30174.t000294, 30190.t000204

Regulon: 29737.t000003 targets
